Multi-process regulation > phosphatidylinositol and inositol phosphate system > phosphatidylinositol 3,5-bisphosphate signalling > phosphatidylinositol 3,5-bisphosphate biosynthesis scaffold protein (VAC14)
Arabidopsis thaliana, MapMan bin assignment (MapMan store resource 532)

Identifier: 27.6.3.2
Parent bin: Multi-process regulation > phosphatidylinositol and inositol phosphate system > phosphatidylinositol 3,5-bisphosphate signalling

Genes assigned to this bin (1):
- AT2G01690 (ARM repeat superfamily protein)
